Pathway: Two-component system - Sporomusa carbonis
KEGG pathway scao02020
Organism: Sporomusa carbonis (Prokaryotes > Bacteria > other Bacillota > Sporomusa)
Genes are placed on KEGG's reference pathway by orthology. The organism may not use every step.
Class: Environmental Information Processing > Signal transduction

Two-component signal transduction systems enable bacteria to sense, respond, and adapt to changes in their environment or in their intracellular state. Each two-component system consists of a sensor protein-histidine kinase (HK) and a response regulator (RR). In the prototypical two-component pathway, the sensor HK phosphorylates its own conserved His residue in response to a signal(s) in the environment. Subsequently, the phosphoryl group of HK is transferred onto a specific Asp residue on the RR. The activated RR can then effect changes in cellular physiology, often by regulating gene expression. Two-component pathways thus often enable cells to sense and respond to stimuli by inducing changes in transcription.

[Interactions and regulation (reference wiring, genes placed by orthology)]
- Orthophosphate is linked to phoR (relation type not given).
- phoR activates phoP_1 group (phoP_1, phoP_2, phoP_3, srrA_1, walR_3) by phosphorylation.
- phoP_1 group induces expression of phoA.
- degS activates degU_3 by phosphorylation.
- Potassium cation activates kdpD.
- kdpD activates kdpE_1/walR_4/kdpE_2 by phosphorylation.
- kdpE_1/walR_4/kdpE_2 induces expression of kdpA, kdpB and kdpC.
- Acetoacetate is linked to atoS_2 (relation type not given).
- atoS_2 activates atoC by phosphorylation.
- atoC induces expression of atoD, atoA, atoE and thlA_1 group (thlA_1, thlA_2, thlA_3, thlA_4, thlA_5, thlA_6).
- mprA_1 induces expression of mprA_1.
- The complex of cheA/rcsC_15 + mcpA_2 group (mcpA_2, mcpB_3, mcpB_4, SCACP_00110 [mcp], SCACP_05980 [mcp], SCACP_09910 [mcp], SCACP_26960 [mcp], SCACP_28880 [mcp], SCACP_37990 [mcp]) + cheW_1 group (cheW_1, cheW_2, cheW_3, SCACP_40820 [cheW]) activates cheY_1/cheY_2/cheY_3, cheB2 and cheV by phosphorylation.
- cheB2 inhibits mcpA_2 group by demethylation.
- cheR_1/cheR_2 activates mcpA_2 group by methylation.
- rcsC_5 activates arlR_1 by phosphorylation.
- (S)-Malate is linked to sasA_2 (relation type not given).
- ypdA/btsS_1/btsS_2 activates ypdB_1/lytR/ypdB_2 by phosphorylation.
- L-Glutamine is linked to glnK (relation type not given).
- glnK activates cheB_5 by phosphorylation.
- SCACP_31640 [flgM] inhibits sigD.

[Genes]
- phoR (SCACP_03260): (GenBank) Alkaline phosphatase synthesis sensor protein PhoR [K07636; EC 2.7.13.3]
- phoP_1 (SCACP_03230): (GenBank) Alkaline phosphatase synthesis transcriptional regulatory protein PhoP [K07658]
- phoP_2 (SCACP_05210): (GenBank) Alkaline phosphatase synthesis transcriptional regulatory protein PhoP [K07658]
- phoP_3 (SCACP_05270): (GenBank) Alkaline phosphatase synthesis transcriptional regulatory protein PhoP [K07658]
- srrA_1 (SCACP_12480): (GenBank) Transcriptional regulatory protein SrrA [K07658]
- walR_3 (SCACP_28360): (GenBank) Transcriptional regulatory protein WalR [K07658]
- phoA (SCACP_01750): (GenBank) Alkaline phosphatase 4 [K01077; EC 3.1.3.1]
- pstS1 (SCACP_03270): (GenBank) Phosphate-binding protein PstS 1 [K02040]
- htrA_1 (SCACP_17150): (GenBank) Putative serine protease HtrA [K04771; EC 3.4.21.107]
- htrA_2 (SCACP_37680): (GenBank) Putative serine protease HtrA [K04771; EC 3.4.21.107]
- mdtA_3 (SCACP_37070): (GenBank) Multidrug resistance protein MdtA [K07799]
- SCACP_28160: hypothetical protein [K07796]
- cusA_3 (SCACP_28140): (GenBank) Cation efflux system protein CusA [K07787]
- fliC_1 (SCACP_31530): (GenBank) A-type flagellin [K02406]
- fliC_2 (SCACP_35840): (GenBank) B-type flagellin [K02406]
- sigD (SCACP_16390): (GenBank) RNA polymerase sigma-D factor [K02405]
- pomA (SCACP_09240): (GenBank) Chemotaxis protein PomA [K02556]
- kdpD (SCACP_40940): (GenBank) Sensor protein KdpD [K07646; EC 2.7.13.3]
- kdpE_1 (SCACP_09790): (GenBank) Transcriptional regulatory protein KdpE [K07667]
- walR_4 (SCACP_36280): (GenBank) Transcriptional regulatory protein WalR [K07667]
- kdpE_2 (SCACP_40930): (GenBank) Transcriptional regulatory protein KdpE [K07667]
- kdpA (SCACP_40970): (GenBank) Potassium-transporting ATPase potassium-binding subunit [K01546]
- kdpB (SCACP_40960): (GenBank) Potassium-transporting ATPase ATP-binding subunit [K01547; EC 7.2.2.6]
- kdpC (SCACP_40950): (GenBank) Potassium-transporting ATPase KdpC subunit [K01548]
- dnaA (SCACP_00010): (GenBank) Chromosomal replication initiator protein DnaA [K02313]
- mprA_1 (SCACP_34810): (GenBank) Response regulator MprA [K14983]
- rcsC_5 (SCACP_24870): (GenBank) Sensor histidine kinase RcsC [K18940; EC 2.7.13.3]
- arlR_1 (SCACP_24880): (GenBank) Response regulator ArlR [K18941]
- cheB_2 (SCACP_03100): (GenBank) Protein-glutamate methylesterase/protein-glutamine glutaminase [K02490]
- spo0A (SCACP_19210): (GenBank) Stage 0 sporulation protein A [K07699]
- citC (SCACP_11220): (GenBank) [Citrate [pro-3S]-lyase] ligase [K01910; EC 6.2.1.22]
- citD (SCACP_11190): (GenBank) Citrate lyase acyl carrier protein [K01646]
- citE (SCACP_11200): (GenBank) Citrate lyase subunit beta [K01644; EC 4.1.3.34]
- citF (SCACP_11210): (GenBank) Citrate lyase alpha chain [K01643; EC 2.8.3.10]
- dcuR (SCACP_09990): (GenBank) Transcriptional regulatory protein DcuR [K11692]
- sasA_2 (SCACP_09980): (GenBank) Adaptive-response sensory-kinase SasA [K11614; EC 2.7.13.3]
- SCACP_11230: NAD-dependent malic enzyme [K00027; EC 1.1.1.38]
- ypdA (SCACP_18770): (GenBank) Sensor histidine kinase YpdA [K07704; EC 2.7.13.3]
- btsS_1 (SCACP_24260): (GenBank) Sensor histidine kinase BtsS [K07704; EC 2.7.13.3]
- btsS_2 (SCACP_40640): (GenBank) Sensor histidine kinase BtsS [K07704; EC 2.7.13.3]
- ypdB_1 (SCACP_18760): (GenBank) Transcriptional regulatory protein YpdB [K07705]
- lytR (SCACP_24270): (GenBank) Sensory transduction protein LytR [K07705]
- ypdB_2 (SCACP_40650): (GenBank) Transcriptional regulatory protein YpdB [K07705]
- SCACP_40670: L-lactate transporter [K08177]
- csrA (SCACP_31580): (GenBank) Translational regulator CsrA [K03563]
- degS (SCACP_02120): (GenBank) Signal transduction histidine-protein kinase/phosphatase DegS [K07777; EC 2.7.13.3]
- degU_3 (SCACP_31780): (GenBank) Transcriptional regulatory protein DegU [K07692]
- SCACP_02130: hypothetical protein [K02651]
- SCACP_02080: hypothetical protein [K02279]
- sctC (SCACP_02090): (GenBank) Type 3 secretion system secretin [K02280]
- SCACP_02170: hypothetical protein [K02283; EC 7.4.2.8]
- SCACP_02110: hypothetical protein [K12510]
- SCACP_02180: hypothetical protein [K12511]
- nrgB (SCACP_01850): (GenBank) Nitrogen regulatory PII-like protein [K04751]
- glnB_1 (SCACP_33810): (GenBank) Nitrogen regulatory protein P-II 1 [K04751]
- glnB_4 (SCACP_38690): (GenBank) Nitrogen regulatory protein P-II [K04751]
- SCACP_20480: hypothetical protein [K01915; EC 6.3.1.2]
- atoS_2 (SCACP_29710): (GenBank) Signal transduction histidine-protein kinase AtoS [K07710; EC 2.7.13.3]
- atoC (SCACP_29700): (GenBank) Regulatory protein AtoC [K07714]
- atoD (SCACP_29690): (GenBank) Acetate CoA-transferase subunit alpha [K01034; EC 2.8.3.8, 2.8.3.9]
- atoA (SCACP_29680): (GenBank) Acetate CoA-transferase subunit beta [K01035; EC 2.8.3.8, 2.8.3.9]
- atoE (SCACP_29670): (GenBank) Putative short-chain fatty acid transporter [K02106]
- thlA_1 (SCACP_00250): (GenBank) Acetyl-CoA acetyltransferase [K00626; EC 2.3.1.9]
- thlA_2 (SCACP_00440): (GenBank) Acetyl-CoA acetyltransferase [K00626; EC 2.3.1.9]
- thlA_3 (SCACP_00630): (GenBank) Acetyl-CoA acetyltransferase [K00626; EC 2.3.1.9]
- thlA_4 (SCACP_05090): (GenBank) Acetyl-CoA acetyltransferase [K00626; EC 2.3.1.9]
- thlA_5 (SCACP_29660): (GenBank) Acetyl-CoA acetyltransferase [K00626; EC 2.3.1.9]
- thlA_6 (SCACP_35560): (GenBank) Acetyl-CoA acetyltransferase [K00626; EC 2.3.1.9]
- rpoN (SCACP_30810): (GenBank) RNA polymerase sigma-54 factor [K03092]
- hoxK (SCACP_14250): (GenBank) Uptake hydrogenase small subunit [K06282; EC 1.12.99.6]
- SCACP_37720: hypothetical protein [K06282; EC 1.12.99.6]
- hoxG (SCACP_14260): (GenBank) Uptake hydrogenase large subunit [K06281; EC 1.12.99.6]
- SCACP_37710: Periplasmic [NiFeSe] hydrogenase large subunit [K06281; EC 1.12.99.6]
- hyaC (SCACP_14270): (GenBank) putative Ni/Fe-hydrogenase 1 B-type cytochrome subunit [K03620]
- cheR_1 (SCACP_01450): (GenBank) Chemotaxis protein methyltransferase [K00575; EC 2.1.1.80]
- cheR_2 (SCACP_33420): (GenBank) Chemotaxis protein methyltransferase [K00575; EC 2.1.1.80]
- SCACP_00110: hypothetical protein [K03406]
- SCACP_05980: hypothetical protein [K03406]
- SCACP_09910: hypothetical protein [K03406]
- SCACP_26960: hypothetical protein [K03406]
- SCACP_28880: hypothetical protein [K03406]
- mcpA_2 (SCACP_29590): (GenBank) Methyl-accepting chemotaxis protein McpA [K03406]
- SCACP_37990: hypothetical protein [K03406]
- mcpB_3 (SCACP_38270): (GenBank) Methyl-accepting chemotaxis protein McpB [K03406]
- mcpB_4 (SCACP_40830): (GenBank) Methyl-accepting chemotaxis protein McpB [K03406]
- cheW_1 (SCACP_02520): (GenBank) Chemotaxis protein CheW [K03408]
- cheW_2 (SCACP_07880): (GenBank) Chemotaxis protein CheW [K03408]
- cheW_3 (SCACP_16350): (GenBank) Chemotaxis protein CheW [K03408]
- SCACP_40820: hypothetical protein [K03408]
- cheA (SCACP_16340): (GenBank) Chemotaxis protein CheA [K03407; EC 2.7.13.3]
- rcsC_15 (SCACP_38000): (GenBank) Sensor histidine kinase RcsC [K03407; EC 2.7.13.3]
- cheY_1 (SCACP_16230): (GenBank) Chemotaxis protein CheY [K03413]
- cheY_2 (SCACP_16820): (GenBank) Chemotaxis protein CheY [K03413]
- cheY_3 (SCACP_21890): (GenBank) Chemotaxis protein CheY [K03413]
- cheB2 (SCACP_16330): (GenBank) Protein-glutamate methylesterase/protein-glutamine glutaminase 2 [K03412; EC 3.1.1.61, 3.5.1.44]
- cheV (SCACP_41440): (GenBank) Chemotaxis protein CheV [K03415]
- dctP (SCACP_33890): (GenBank) C4-dicarboxylate-binding periplasmic protein DctP [K11688]
- SCACP_33880: hypothetical protein [K11689]
- dctM (SCACP_33870): (GenBank) C4-dicarboxylate TRAP transporter large permease protein DctM [K11690]
- glxR (SCACP_02700): (GenBank) CRP-like cAMP-activated global transcriptional regulator [K10914]
- fnr (SCACP_29470): (GenBank) Anaerobic regulatory protein [K10914]
- glnK (SCACP_38080): (GenBank) Sensor histidine kinase GlnK [K07717; EC 2.7.13.3]
- cheB_5 (SCACP_38070): (GenBank) Protein-glutamate methylesterase/protein-glutamine glutaminase [K07719]
- rhaS_1 (SCACP_01310): (GenBank) HTH-type transcriptional activator RhaS [K07720]
- rhaR_1 (SCACP_06990): (GenBank) HTH-type transcriptional activator RhaR [K07720]
- rhaR_3 (SCACP_22220): (GenBank) HTH-type transcriptional activator RhaR [K07720]
- rssB_1 (SCACP_29960): (GenBank) Regulator of RpoS [K07720]
- cydA (SCACP_01660): (GenBank) Cytochrome bd ubiquinol oxidase subunit 1 [K00425; EC 7.1.1.7]
- cydB (SCACP_01670): (GenBank) Cytochrome bd-I ubiquinol oxidase subunit 2 [K00426; EC 7.1.1.7]
- tolC_2 (SCACP_27310): (GenBank) Outer membrane protein TolC [K12340]
- SCACP_29370: hypothetical protein [K12340]
- tolC_3 (SCACP_32670): (GenBank) Outer membrane protein TolC [K12340]
- mnaA (SCACP_33090): (GenBank) UDP-N-acetylglucosamine 2-epimerase [K01791; EC 5.1.3.14]
- SCACP_31640: hypothetical protein [K02398]
- SCACP_02980
- SCACP_07120
- SCACP_11570
- SCACP_26990
- SCACP_28150
- SCACP_28610
- SCACP_32650
- SCACP_33430
- SCACP_36340
